Organism: Mycolicibacterium llatzerense. Proteins placed by automatic annotation (unreviewed entries).

Sub-pathway: 2-hydroxy-3-oxobutyl phosphate from D-ribulose 5-phosphate
Step 1 of 1: 3,4-dihydroxy-2-butanone-4-phosphate synthase (EC 4.1.99.12); GTP cyclohydrolase II (EC 3.5.4.25). Genes: ribBA (TL10_27300, A0A0D1LDD0)
  D-ribulose 5-phosphate = (2S)-2-hydroxy-3-oxobutyl phosphate + formate + H(+) [RHEA:18457]
  GTP + 4 H2O = 2,5-diamino-6-hydroxy-4-(5-phosphoribosylamino)-pyrimidine + formate + 2 phosphate + 3 H(+) [RHEA:23704]

Sub-pathway: 5-amino-6-(D-ribitylamino)uracil from GTP
Step 2 of 4: diaminohydroxyphosphoribosylaminopyrimidine deaminase (EC 3.5.4.26); 5-amino-6-(5-phosphoribosylamino)uracil reductase (EC 1.1.1.193). Genes: TL10_27275 (A0A0D1LDA2)
  2,5-diamino-6-hydroxy-4-(5-phosphoribosylamino)-pyrimidine + H2O + H(+) = 5-amino-6-(5-phospho-D-ribosylamino)uracil + NH4(+) [RHEA:21868]
  5-amino-6-(5-phospho-D-ribitylamino)uracil + NADP(+) = 5-amino-6-(5-phospho-D-ribosylamino)uracil + NADPH + H(+) [RHEA:17845]

Sub-pathway: riboflavin from 2-hydroxy-3-oxobutyl phosphate and 5-amino-6-(D-ribitylamino)uracil
Step 1 of 2: 6,7-dimethyl-8-ribityllumazine synthase (EC 2.5.1.78). Genes: ribH (TL10_27305, A0A0D1L6C9)
  (2S)-2-hydroxy-3-oxobutyl phosphate + 5-amino-6-(D-ribitylamino)uracil = 6,7-dimethyl-8-(1-D-ribityl)lumazine + phosphate + 2 H2O + H(+) [RHEA:26152]

Not placed at a step:
Other members. Genes: TL10_20955 (A0A0D1J0R7)

Pathway: riboflavin biosynthesis (cofactor biosynthesis) in Mycolicibacterium llatzerense.
